Pentose phosphate pathway in Brumimicrobium oceani

Class: Carbohydrate degradation. Proteins placed by automatic annotation (unreviewed entries).

Sub-pathway: D-glyceraldehyde 3-phosphate and beta-D-fructose 6-phosphate from D-ribose 5-phosphate and D-xylulose 5-phosphate (non-oxidative stage)
Step 2 of 3: transaldolase (EC 2.2.1.2). Genes: fsa (DIT68_04755, A0A2U2XFN0)
  D-sedoheptulose 7-phosphate + D-glyceraldehyde 3-phosphate = D-erythrose 4-phosphate + beta-D-fructose 6-phosphate [RHEA:17053]
